Organism: Pseudomonas fluorescens SBW25
Source: PFLU216595Cyc 22.5 (computationally predicted pathway/genome database)

Steps:
1. formaldehyde + NAD+ + H2O => formate + NADH + 2 H+ (EC 1.2.1.46)
   enzyme: formaldehyde dehydrogenase, glutathione-independent, encoded by fdhA (PFLU_RS27795)

Genes (2): fdhA, PFLU_RS29420

Pathway name: formaldehyde oxidation IV (thiol-independent)

Identifier: FORMASS-PWY
Pathway class: Formaldehyde Oxidation
Evidence: computational
